Organism: Eulacestoma nigropectus. Proteins placed by automatic annotation (unreviewed entries).

Other members. Genes: Pts (EULNIG_R01605, A0A7K8DH98)

Pathway: tetrahydrobiopterin biosynthesis (cofactor biosynthesis) in Eulacestoma nigropectus.
